Lipoprotein biosynthesis (signal peptide cleavage) in Candidatus Thermokryptus mobilis

Class: Protein modification. Proteins placed by automatic annotation (unreviewed entries).

Other members. Genes: lspA (JGI1_02117, A0A0S4NEM6)
